Pathway: Integrated stress response (ISR) signaling pathway - Devosia oryziradicis
KEGG pathway doy04156
Organism: Devosia oryziradicis (Prokaryotes > Bacteria > Alphaproteobacteria > Devosia)
Derived from the reference map by orthology, which does not show that the pathway is active here.
Class: Cellular Processes > Cell growth and death

Genes:
* JI749_04945: tRNA-Met [K14230]
* JI749_06500: tRNA-Met [K14230]
* JI749_08080: tRNA-Ile [K14230]
* dnaK (JI749_02685): molecular chaperone DnaK [K04043]
* groL (JI749_16375): chaperonin GroEL [K04077; EC 5.6.1.7]
* JI749_04260: gamma-glutamylcyclotransferase [K07232; EC 4.3.2.7]
* JI749_04360: gamma-glutamylcyclotransferase [K07232; EC 4.3.2.7]
